A KEGG organism pathway
Organism: Streptomyces collinus (Prokaryotes > Bacteria > Actinomycetota > Streptomyces)
Derived from the reference map by orthology, which does not show that the pathway is active here.
Only part of this genome's gene assignments is listed here.

[Reaction sequence 1 (genes listed for only part of it)]
1) Sedoheptulose 7-phosphate <=> D-glycero-beta-D-manno-Heptose 7-phosphate (R05645, EC 5.3.1.28). Catalysed by D-sedoheptulose 7-phosphate isomerase: B446_04865.
2) D-glycero-beta-D-manno-Heptose 7-phosphate => D-glycero-beta-D-manno-Heptose 1,7-bisphosphate. ATP + D-glycero-beta-D-manno-Heptose 7-phosphate <=> ADP + D-glycero-beta-D-manno-Heptose 1,7-bisphosphate (R05646, EC 2.7.1.167). Catalysed by D-beta-D-heptose 7-phosphate kinase / D-beta-D-heptose 1-phosphate adenosyltransferase: B446_04860.
3) D-glycero-beta-D-manno-Heptose 1,7-bisphosphate => D-glycero-beta-D-manno-Heptose 1-phosphate. D-glycero-beta-D-manno-Heptose 1,7-bisphosphate + H2O <=> D-glycero-beta-D-manno-Heptose 1-phosphate + Orthophosphate (R05647, EC 3.1.3.82). Catalysed by D-glycero-D-manno-heptose 1,7-bisphosphate phosphatase: B446_04885.
4) D-glycero-beta-D-manno-Heptose 1-phosphate => ADP-D-glycero-beta-D-manno-heptose. ATP + D-glycero-beta-D-manno-Heptose 1-phosphate <=> Diphosphate + ADP-D-glycero-beta-D-manno-heptose (R05644, EC 2.7.7.70). Catalysed by D-beta-D-heptose 7-phosphate kinase / D-beta-D-heptose 1-phosphate adenosyltransferase: B446_04860.
5) ADP-D-glycero-beta-D-manno-heptose => ADP-L-glycero-beta-D-manno-heptose. Reaction R05176.

[Reaction sequence 2 (genes listed for only part of it)]
1) D-Glucose 1-phosphate => dTDP-glucose. dTTP + D-Glucose 1-phosphate <=> Diphosphate + dTDP-glucose (R02328, EC 2.7.7.24). Catalysed by glucose-1-phosphate thymidylyltransferase: B446_13460.
2) dTDP-glucose => dTDP-4-oxo-6-deoxy-D-glucose. dTDP-glucose <=> dTDP-4-oxo-6-deoxy-D-glucose + H2O (R06513, EC 4.2.1.46). Catalysed by dTDP-glucose 4,6-dehydratase: B446_04900, B446_13465.
3) dTDP-4-oxo-6-deoxy-D-glucose <=> dTDP-4-dehydro-beta-L-rhamnose (R06514, EC 5.1.3.13). Catalysed by dTDP-4-dehydrorhamnose 3,5-epimerase: B446_32750.
4) dTDP-4-dehydro-beta-L-rhamnose => dTDP-L-rhamnose. Reaction R02777.

[Reaction sequence 3 (genes listed for only part of it)]
1) Sedoheptulose 7-phosphate <=> D-glycero-alpha-D-manno-Heptose 7-phosphate (R09769, EC 5.3.1.28). Catalysed by D-sedoheptulose 7-phosphate isomerase: B446_04865.
2) D-glycero-alpha-D-manno-Heptose 7-phosphate => D-glycero-alpha-D-manno-Heptose 1,7-bisphosphate. Reaction R09770.
3) D-glycero-alpha-D-manno-Heptose 1,7-bisphosphate => D-glycero-alpha-D-manno-Heptose 1-phosphate. D-glycero-alpha-D-manno-Heptose 1,7-bisphosphate + H2O <=> D-glycero-alpha-D-manno-Heptose 1-phosphate + Orthophosphate (R09771, EC 3.1.3.83). Catalysed by D-glycero-D-manno-heptose 1,7-bisphosphate phosphatase: B446_04885.
4) D-glycero-alpha-D-manno-Heptose 1-phosphate => GDP-D-glycero-alpha-D-manno-heptose. Reaction R09772.

[Further reactions]
- UDP-glucose => UDP-glucuronate. UDP-glucose + H2O + 2 NAD+ <=> UDP-glucuronate + 2 NADH + 2 H+ (R00286, EC 1.1.1.22). Catalysed by UDPglucose 6-dehydrogenase: B446_15845.
- N-Acetyl-D-mannosamine 6-phosphate <=> N-Acetylneuraminate 9-phosphate. N-Acetylneuraminate 9-phosphate + Orthophosphate <=> N-Acetyl-D-mannosamine 6-phosphate + Phosphoenolpyruvate + H2O (R04435, EC 2.5.1.56). Catalysed by N-acetylneuraminate synthase: B446_22900.
- UDP-N-acetyl-alpha-D-glucosamine => UDP-N-acetyl-2-amino-2-deoxy-D-glucuronate. UDP-N-acetyl-alpha-D-glucosamine + 2 NAD+ + H2O <=> UDP-N-acetyl-2-amino-2-deoxy-D-glucuronate + 2 NADH + 2 H+ (R00421, EC 1.1.1.136). Catalysed by UDP-N-acetyl-D-glucosamine dehydrogenase: B446_22395.
- UDP-N-acetyl-2-amino-2-deoxy-D-glucuronate => UDP-2-acetamido-2-deoxy-alpha-D-ribo-hex-3-uluronate. UDP-N-acetyl-2-amino-2-deoxy-D-glucuronate + NAD+ <=> UDP-2-acetamido-2-deoxy-alpha-D-ribo-hex-3-uluronate + NADH + H+ (R10140, EC 1.1.1.335). Catalysed by UDP-N-acetyl-2-amino-2-deoxyglucuronate dehydrogenase: B446_01935, B446_33355.
- N-Acetyl-D-mannosamine => N-Acetylneuraminate. N-Acetylneuraminate + Orthophosphate <=> N-Acetyl-D-mannosamine + Phosphoenolpyruvate + H2O (R01804, EC 2.5.1.56). Catalysed by N-acetylneuraminate synthase: B446_22900.
- GDP-4-dehydro-6-deoxy-D-mannose => GDP-4-amino-4,6-dideoxy-alpha-D-mannose. GDP-4-amino-4,6-dideoxy-alpha-D-mannose + 2-Oxoglutarate <=> GDP-4-dehydro-6-deoxy-D-mannose + L-Glutamate (R10460, EC 2.6.1.102). Catalysed by perosamine synthetase: B446_19855.
- D-Mannose 1-phosphate <=> GDP-mannose. GTP + D-Mannose 1-phosphate <=> Diphosphate + GDP-mannose (R00885, EC 2.7.7.13). Catalysed by mannose-1-phosphate guanylyltransferase: B446_15780; mannose-1-phosphate guanylyltransferase / phosphomannomutase: B446_07150.
- D-Glucose 1-phosphate <=> UDP-glucose. UTP + D-Glucose 1-phosphate <=> Diphosphate + UDP-glucose (R00289, EC 2.7.7.9). Catalysed by UTP--glucose-1-phosphate uridylyltransferase: B446_06825, B446_16500.
- N-Acetyl-alpha-D-glucosamine 1-phosphate => UDP-N-acetyl-alpha-D-glucosamine. UTP + N-Acetyl-alpha-D-glucosamine 1-phosphate <=> Diphosphate + UDP-N-acetyl-alpha-D-glucosamine (R00416, EC 2.7.7.23). Catalysed by bifunctional UDP-N-acetylglucosamine pyrophosphorylase / glucosamine-1-phosphate N-acetyltransferase: glmU (B446_16200).

The pathway described above: O-Antigen nucleotide sugar biosynthesis - Streptomyces collinus
KEGG pathway sci00541
Class: Metabolism > Glycan biosynthesis and metabolism
